Pathway: Maturity onset diabetes of the young - Otolemur garnettii (small-eared galago)
KEGG pathway oga04950
Organism: Otolemur garnettii (small-eared galago) (Eukaryotes > Animals > Mammals > Primates)
Projected from a reference pathway through KEGG orthologs, so not all of it need apply to this organism.
Class: Human Diseases > Endocrine and metabolic disease

About 2-5% of type II diabetic patients suffer from a monogenic disease with autosomal dominant inheritance. This monogenic form of type II diabetes is called maturity onset diabetes of the young (MODY). We now know that MODY is caused by heterozygous mutations in at least five genes encoding transcription factors: HNF4alpha (MODY1), HNF1alpha (MODY3), PDX1 (MODY4), HNF1beta (MODY5) and NEUROD1 (MODY6). MODY2, which is so far the only subtype not related to a transcription factor, is caused by mutations in the glucokinase gene. Mutations of MODY transcription factor genes lead to abnormal expression of genes involved in pancreatic islet development and metabolism.

## Interactions and regulation (reference wiring, genes placed by orthology)
- HHEX acts indirectly on PDX1.
- PDX1 induces expression of NR5A2.
- MNX1 acts indirectly on PDX1.
- ONECUT1 induces expression of PDX1.
- ONECUT1 induces expression of HNF1B and NEUROG3.
- NEUROG3 induces expression of NKX2-2, PAX6, PAX4 and NEUROD1.
- NKX2-2 acts indirectly on NKX6-1.
- HES1 inhibits NEUROG3.
- FOXA2 induces expression of PDX1.
- PDX1 induces expression of NKX6-1 and HNF4A.
- HNF4A induces expression of PKLR and SLC2A2.
- MAFA induces expression of PDX1 and INS.
- PAX6 induces expression of PDX1, IAPP, GCK and INS.
- HNF1A induces expression of HNF4A, HNF4G and FOXA3.
- NKX2-2 induces expression of INS, GCK and IAPP.
- NEUROD1 induces expression of INS, GCK and IAPP.

## Genes
- INS (100958310): insulin isoform X1 [K04526]
- HES1 (100948316): transcription factor HES-1 [K06054]
- HNF4A (100954916): hepatocyte nuclear factor 4-alpha isoform X1 [K07292]
- SLC2A2 (100955667): solute carrier family 2, facilitated glucose transporter member 2 isoform X2 [K07593]
- PDX1 (100947908): insulin promoter factor 1 [K07594]
- MAFA (100952055): transcription factor MAFA [K07595]
- HHEX (100962633): homeobox protein HEX [K08024]
- MNX1 (100960753): homeobox protein HB9 [K08025]
- ONECUT1 (100955720): one cut domain, family member 1 (hepatocyte nuclear factor 6) [K08026]
- NR5A2 (100944209): nuclear receptor subfamily 5 group A member 2 [K08027]
- NEUROG3 (100961379): neurogenin 3 [K08028]
- NKX2-2 (100942745): homeobox protein Nkx-2.2 [K08029]
- NKX6-1 (100961313): homeobox protein Nkx-6.1 [K08030]
- PAX6 (100963235): paired box protein 6 [K08031]
- PAX4 (100953453): paired box protein 4 [K08032]
- NEUROD1 (100954713): neurogenic differentiation factor 1 [K08033]
- HNF1B (100954116): transcription factor 2, hepatocyte nuclear factor 1-beta [K08034]
- FOXA2 (100943696): forkhead box protein A2, hepatocyte nuclear factor 3-beta [K08035]
- HNF1A (100963618): transcription factor 1, hepatocyte nuclear factor 1-alpha [K08036]
- HNF4G (100941084): hepatocyte nuclear factor 4-gamma [K08037]
- FOXA3 (100964611): forkhead box protein A3, hepatocyte nuclear factor 3-gamma [K08038]
- IAPP (111726210): islet amyloid polypeptide [K08039]
- BHLHA15 (100956851): class A basic helix-loop-helix protein 15 [K08040]
- PKLR (100955995): pyruvate kinase PKLR isoform X1 [K12406; EC 2.7.1.40]
- GCK (100954843): glucokinase isoform X2 [K12407; EC 2.7.1.2]
- RFX6 (100963136): regulatory factor X 6 [K19521]
